Butirosin and neomycin biosynthesis in Tuber melanosporum (strain Mel28)
Subsystem of Path2Models BMID000000141477, a genome-scale metabolic model of Tuber melanosporum (strain Mel28). It holds 1 reaction and 1 gene.
The model assigns no subsystems; reactions are grouped by the KEGG pathway of their KEGG reaction, so a group may be only a fragment of its pathway. Arrows are two-way because the pipeline did not curate directions.

1. ATP:D-glucose 6-phosphotransferase, EC 2.7.1.1, 2.7.1.2
   H(+) + beta-D-glucose 6-phosphate(2-) + ADP <-> ATP + D-glucopyranose  (intracellular)
   Genes: GSTUM_00006856001
   KEGG R00299